Organism: Oryza sativa ssp. japonica
Source: MapMan bin assignment (PLAZA 5.0)

Genes assigned to this bin (1):
- LOC4352539 (uncharacterized LOC4352539)

MapMan bin: Protein biosynthesis > mRNA quality control > NGD No-Go Decay > Ribosome-associated Quality Control (RQC) complex > component RQC2
Identifier: 17.3.3.2.3
Parent bin: Protein biosynthesis > mRNA quality control > NGD No-Go Decay > Ribosome-associated Quality Control (RQC) complex
